Alanine, aspartate and glutamate metabolism in Qiania dongpingensis
Subsystem of 2763669.3 (emmamglass/ProbioticsAndWomensHealth), a genome-scale metabolic model of Qiania dongpingensis. It holds 16 reactions and 34 genes.
The model file names no subsystems; reactions are grouped by the subsystem or pathway that their identifiers have in BiGG, VMH, KEGG or MetaCyc, so a group may be only a fragment of its pathway.
Gene identifiers with a prefix, such as blab:EYS05_08565, appear to be sequence matches in KEGG and can belong to other species.

1. 2-Oxosuccinamate amidohydrolase, EC 3.5.1.-, 3.5.1.3
   2-Oxosuccinamate + H2O <-> NH3 + Oxaloacetate  (cytosol)
   Genes: blab:EYS05_08565

2. 2-oxoglutarate-glutamate aminotransferase, EC 2.6.1.1
   2-Oxoglutarate + L-Aspartate <-> L-Glutamate + Oxaloacetate  (cytosol)
   Genes: ckl:CKL_0889 or ccoh:SAMEA4530647_1114 or tro:trd_1303 or cchv:BTM20_04870

3. Glucosamine--Fructose-6-Phosphate Aminotransferase (Isomerizing), EC 2.6.1.16
   L-Glutamine + D-fructose-6-phosphate <-> D-Glucosamine phosphate + L-Glutamate  (cytosol)
   Genes: csh:Closa_2018

4. GOGAT, EC 1.4.1.13
   NADP + 2 L-Glutamate <-> NADPH + 2-Oxoglutarate + L-Glutamine + H+  (cytosol)
   Genes: phx:KGNDJEFE_01414 or csh:Closa_2933 or csh:Closa_2484 or csh:Closa_2485 or bbay:A4V04_07485

5. Glutamate Dehydrogenase 2, EC 1.4.1.3, 1.4.1.4
   H2O + NADP + L-Glutamate <-> NADPH + NH3 + 2-Oxoglutarate + H+  (cytosol)
   Genes: phx:KGNDJEFE_01414 or csh:Closa_2933 or mbj:KQ51_01037 or lacy:A4V08_17615 or csh:Closa_2484 or capr:EQM14_06495 or csh:Closa_2485 or bbay:A4V04_07485

6. ALT, EC 2.6.1.2
   2-Oxoglutarate + L-Alanine <-> Pyruvate + L-Glutamate  (cytosol)
   Genes: bpro:PMF13cell1_04880 or gpb:HDN1F_13530

7. L-Alanine:NAD+ oxidoreductase (deaminating), EC 1.4.1.1
   H2O + NAD + L-Alanine <-> NADH + NH3 + Pyruvate + H+  (cytosol)
   Genes: meg:DKB62_07685

8. Glutamate-Ammonia Ligase, EC 6.3.1.2
   ATP + NH3 + L-Glutamate -> ADP + Phosphate + L-Glutamine + H+  (cytosol)
   Genes: cbol:CGC65_06785 or byl:A4V09_21605 or cbol:CGC65_27145

9. GLUN, EC 3.5.1.2, 3.5.1.38, 6.3.5.4
   H2O + L-Glutamine -> NH3 + L-Glutamate  (cytosol)
   Genes: pus:CKA81_13190 or ctc:CTC_01706 or haxi:HAALTHF_04080n or acry:AC20117_11630 or bhan:CGC63_04220 or byl:A4V09_02550

10. L-Glutamate:NAD+ oxidoreductase (deaminating), EC 1.4.1.2, 1.4.1.3, 1.4.1.4
   H2O + NAD + L-Glutamate <-> NADH + NH3 + 2-Oxoglutarate + H+  (cytosol)
   Genes: capr:EQM14_06495

11. 2-Oxoglutaramate amidohydrolase, EC 3.5.1.-, 3.5.1.111, 3.5.1.3
   2-Oxoglutaramate + H2O <-> NH3 + 2-Oxoglutarate  (cytosol)
   Genes: blab:EYS05_08565

12. ASNN, EC 3.5.1.1, 3.5.1.38
   L-Asparagine + H2O -> NH3 + L-Aspartate  (cytosol)
   Genes: anx:ACH33_11130 or cbei:LF65_03137

13. L-Aspartate ammonia-lyase, EC 3.5.1.38, 4.3.1.1
   L-Aspartate <-> NH3 + Fumarate  (cytosol)
   Genes: nev:NTE_00759

14. 2-(Nomega-L-arginino)succinate arginine-lyase (fumarate-forming), EC 4.3.2.1
   L-Argininosuccinate <-> L-Arginine + Fumarate  (cytosol)
   Genes: rum:CK1_17860 or cbol:CGC65_22565

15. Aspartate Racemase, EC 5.1.1.13
   L-Aspartate <-> D-Aspartate  (cytosol)
   Genes: pft:JBW_03758 or cpas:Clopa_3858

16. ARGSS, EC 6.3.4.5
   ATP + L-Aspartate + Citrulline -> PPi + AMP + 2 H+ + L-Argininosuccinate  (cytosol)
   Genes: bprs:CK3_18780

Genes: nev:NTE_00759, csh:Closa_2018, rum:CK1_17860, cbol:CGC65_22565, phx:KGNDJEFE_01414, csh:Closa_2933, csh:Closa_2484, csh:Closa_2485, bbay:A4V04_07485, mbj:KQ51_01037, lacy:A4V08_17615, capr:EQM14_06495, pft:JBW_03758, cpas:Clopa_3858, ckl:CKL_0889, ccoh:SAMEA4530647_1114, tro:trd_1303, cchv:BTM20_04870, bpro:PMF13cell1_04880, gpb:HDN1F_13530, pus:CKA81_13190, ctc:CTC_01706, haxi:HAALTHF_04080n, acry:AC20117_11630, bhan:CGC63_04220, byl:A4V09_02550, cbol:CGC65_06785, byl:A4V09_21605, cbol:CGC65_27145, bprs:CK3_18780, blab:EYS05_08565, meg:DKB62_07685, anx:ACH33_11130, cbei:LF65_03137